Oxidative phosphorylation - Thermophilibacter immobilis
KEGG pathway tio00190
Organism: Thermophilibacter immobilis (Prokaryotes > Bacteria > Actinomycetota > Thermophilibacter)
The steps and any description are KEGG's general ones. This genome's genes are matched to them by orthology.
Only part of this genome's gene assignments is listed here.
Class: Metabolism > Energy metabolism

Reactions:
- Ubiquinone + NADH + H+ => Ubiquinol + NAD+. Ubiquinone + NADH + H+ + 4 H+ <=> Ubiquinol + NAD+ + 4 H+ (R11945, EC 7.1.1.2). Catalysed by NADH-quinone oxidoreductase subunit G: INP52_08075.

Other genes on the map:
- ppk1 (INP52_05565): polyphosphate kinase 1 [K00937; EC 2.7.4.1]
- atpB (INP52_00630): F0F1 ATP synthase subunit A [K02108]
- atpF (INP52_00640): F-type H+-transporting ATPase subunit b [K02109]
- atpE (INP52_00635): F-type H+-transporting ATPase subunit c [K02110]
- INP52_00650: F0F1 ATP synthase subunit alpha [K02111; EC 7.1.2.2, 7.2.2.1]
- atpD (INP52_00660): F0F1 ATP synthase subunit beta [K02112; EC 7.1.2.2, 7.2.2.1]
- atpC (INP52_00665): F-type H+-transporting ATPase subunit epsilon [K02114]
- atpG (INP52_00655): F-type H+-transporting ATPase subunit gamma [K02115]
- INP52_08235: putative manganese-dependent inorganic diphosphatase [K15986; EC 3.6.1.1]

Modules complete in this genome:
- F-type ATPase, prokaryotes and chloroplasts (M00157)
